Peptidoglycan biosynthesis - Falsirhodobacter algicola
KEGG pathway fap00550
Organism: Falsirhodobacter algicola (Prokaryotes > Bacteria > Alphaproteobacteria > Falsirhodobacter)
Projected from a reference pathway through KEGG orthologs, so not all of it need apply to this organism.
Only part of this genome's gene assignments is listed here.
Class: Metabolism > Glycan biosynthesis and metabolism

Peptidoglycan is a macromolecule made of long aminosugar strands cross-linked by short peptides. It forms the cell wall in bacteria surrounding the cytoplasmic membrane. The glycan strands are typically comprised of repeating N-acetylglucosamine (GlcNAc) and N-acetylmuramic acid (MurNAc) disaccharides. Each MurNAc is linked to a peptide of three to five amino acid residues. Disaccharide subunits are first assembled on the cytoplasmic side of the bacterial membrane on a polyisoprenoid anchor (lipid I and II). Polymerization of disaccharide subunits by transglycosylases and cross-linking of glycan strands by transpeptidases occur on the other side of the membrane. Bacterial cell wall biosynthesis inhibitors form a major class of antibiotics.

## Reactions
  UDP-N-acetyl-alpha-D-glucosamine => UDP-N-acetyl-3-(1-carboxyvinyl)-D-glucosamine. Phosphoenolpyruvate + UDP-N-acetyl-alpha-D-glucosamine <=> UDP-N-acetyl-3-(1-carboxyvinyl)-D-glucosamine + Orthophosphate (R00660, EC 2.5.1.7). Catalysed by UDP-N-acetylglucosamine 1-carboxyvinyltransferase: murA (GR316_00970).
  UDP-N-acetyl-3-(1-carboxyvinyl)-D-glucosamine => UDP-N-acetylmuramate. UDP-N-acetylmuramate + NAD+ <=> UDP-N-acetyl-3-(1-carboxyvinyl)-D-glucosamine + NADH + H+ (R03191, EC 1.3.1.98). Catalysed by UDP-N-acetylmuramate dehydrogenase: murB (GR316_01240).
  UDP-N-acetylmuramate => UDP-N-acetylmuramoyl-L-alanine. ATP + UDP-N-acetylmuramate + L-Alanine <=> ADP + Orthophosphate + UDP-N-acetylmuramoyl-L-alanine (R03193, EC 6.3.2.8). Catalysed by UDP-N-acetylmuramate--alanine ligase: GR316_01230.
  UDP-N-acetylmuramoyl-L-alanine => UDP-N-acetylmuramoyl-L-alanyl-D-glutamate. ATP + UDP-N-acetylmuramoyl-L-alanine + D-Glutamate <=> ADP + Orthophosphate + UDP-N-acetylmuramoyl-L-alanyl-D-glutamate (R02783, EC 6.3.2.9). Catalysed by UDP-N-acetylmuramoylalanine--D-glutamate ligase: GR316_01215.
  UDP-N-acetylmuramoyl-L-alanyl-gamma-D-glutamyl-L-lysine + D-Alanyl-D-alanine => UDPMurNAc(oyl-L-Ala-D-gamma-Glu-L-Lys-D-Ala-D-Ala). ATP + UDP-N-acetylmuramoyl-L-alanyl-gamma-D-glutamyl-L-lysine + D-Alanyl-D-alanine <=> ADP + Orthophosphate + UDPMurNAc(oyl-L-Ala-D-gamma-Glu-L-Lys-D-Ala-D-Ala) (R04573, EC 6.3.2.10). Catalysed by UDP-N-acetylmuramoyl-tripeptide--D-alanyl-D-alanine ligase: murF (GR316_01205).
  UDPMurNAc(oyl-L-Ala-D-gamma-Glu-L-Lys-D-Ala-D-Ala) + di-trans,poly-cis-Undecaprenyl phosphate => MurAc(oyl-L-Ala-D-gamma-Glu-L-Lys-D-Ala-D-Ala)-diphospho-undecaprenol. UDPMurNAc(oyl-L-Ala-D-gamma-Glu-L-Lys-D-Ala-D-Ala) + di-trans,poly-cis-Undecaprenyl phosphate <=> UMP + MurAc(oyl-L-Ala-D-gamma-Glu-L-Lys-D-Ala-D-Ala)-diphospho-undecaprenol (R05629, EC 2.7.8.13). Catalysed by phospho-N-acetylmuramoyl-pentapeptide-transferase: GR316_01210.
  MurAc(oyl-L-Ala-D-gamma-Glu-L-Lys-D-Ala-D-Ala)-diphospho-undecaprenol => Undecaprenyl-diphospho-N-acetylmuramoyl-(N-acetylglucosamine)-L-alanyl-gamma-D-glutamyl-L-lysyl-D-alanyl-D-alanine. MurAc(oyl-L-Ala-D-gamma-Glu-L-Lys-D-Ala-D-Ala)-diphospho-undecaprenol + UDP-N-acetyl-alpha-D-glucosamine <=> Undecaprenyl-diphospho-N-acetylmuramoyl-(N-acetylglucosamine)-L-alanyl-gamma-D-glutamyl-L-lysyl-D-alanyl-D-alanine + UDP (R05662, EC 2.4.1.227). Catalysed by UDP-N-acetylglucosamine--N-acetylmuramyl-(pentapeptide) pyrophosphoryl-undecaprenol N-acetylglucosamine transferase: murG (GR316_01225).
  UDP-N-acetylmuramoyl-L-alanyl-D-glutamate => UDP-N-acetylmuramoyl-L-alanyl-gamma-D-glutamyl-meso-2,6-diaminopimelate. ATP + UDP-N-acetylmuramoyl-L-alanyl-D-glutamate + meso-2,6-Diaminoheptanedioate <=> ADP + Orthophosphate + UDP-N-acetylmuramoyl-L-alanyl-gamma-D-glutamyl-meso-2,6-diaminopimelate (R02788, EC 6.3.2.13). Catalysed by UDP-N-acetylmuramoyl-L-alanyl-D-glutamate--2,6-diaminopimelate ligase: GR316_01200.
  UDP-N-acetylmuramoyl-L-alanyl-gamma-D-glutamyl-meso-2,6-diaminopimelate + D-Alanyl-D-alanine => UDP-N-acetylmuramoyl-L-alanyl-D-glutamyl-6-carboxy-L-lysyl-D-alanyl-D-alanine. ATP + UDP-N-acetylmuramoyl-L-alanyl-gamma-D-glutamyl-meso-2,6-diaminopimelate + D-Alanyl-D-alanine <=> ADP + Orthophosphate + UDP-N-acetylmuramoyl-L-alanyl-D-glutamyl-6-carboxy-L-lysyl-D-alanyl-D-alanine (R04617, EC 6.3.2.10). Catalysed by UDP-N-acetylmuramoyl-tripeptide--D-alanyl-D-alanine ligase: murF.
  UDP-N-acetylmuramoyl-L-alanyl-D-glutamyl-6-carboxy-L-lysyl-D-alanyl-D-alanine + di-trans,poly-cis-Undecaprenyl phosphate => Undecaprenyl-diphospho-N-acetylmuramoyl-L-alanyl-D-glutamyl-meso-2,6-diaminopimeloyl-D-alanyl-D-alanine. UDP-N-acetylmuramoyl-L-alanyl-D-glutamyl-6-carboxy-L-lysyl-D-alanyl-D-alanine + di-trans,poly-cis-Undecaprenyl phosphate <=> UMP + Undecaprenyl-diphospho-N-acetylmuramoyl-L-alanyl-D-glutamyl-meso-2,6-diaminopimeloyl-D-alanyl-D-alanine (R05630, EC 2.7.8.13). Catalysed by phospho-N-acetylmuramoyl-pentapeptide-transferase: GR316_01210.
  Undecaprenyl-diphospho-N-acetylmuramoyl-L-alanyl-D-glutamyl-meso-2,6-diaminopimeloyl-D-alanyl-D-alanine => Undecaprenyl-diphospho-N-acetylmuramoyl-(N-acetylglucosamine)-L-alanyl-D-glutamyl-meso-2,6-diaminopimeloyl-D-alanyl-D-alanine. Undecaprenyl-diphospho-N-acetylmuramoyl-L-alanyl-D-glutamyl-meso-2,6-diaminopimeloyl-D-alanyl-D-alanine + UDP-N-acetyl-alpha-D-glucosamine <=> Undecaprenyl-diphospho-N-acetylmuramoyl-(N-acetylglucosamine)-L-alanyl-D-glutamyl-meso-2,6-diaminopimeloyl-D-alanyl-D-alanine + UDP (R05032, EC 2.4.1.227). Catalysed by UDP-N-acetylglucosamine--N-acetylmuramyl-(pentapeptide) pyrophosphoryl-undecaprenol N-acetylglucosamine transferase: murG.
  UDP-N-acetyl-3-(1-carboxyvinyl)-D-glucosamine => UDP-N-acetylmuramate. UDP-N-acetylmuramate + NADP+ <=> UDP-N-acetyl-3-(1-carboxyvinyl)-D-glucosamine + NADPH + H+ (R03192, EC 1.3.1.98). Catalysed by UDP-N-acetylmuramate dehydrogenase: murB.
  D-Alanine <=> D-Alanyl-D-alanine. ATP + 2 D-Alanine <=> ADP + Orthophosphate + D-Alanyl-D-alanine (R01150, EC 6.3.2.4). Catalysed by D-alanine-D-alanine ligase: GR316_01245.
  trans,trans-Farnesyl diphosphate => di-trans,poly-cis-Undecaprenyl diphosphate. trans,trans-Farnesyl diphosphate + 8 Isopentenyl diphosphate <=> di-trans,poly-cis-Undecaprenyl diphosphate + 8 Diphosphate (R06447, EC 2.5.1.31). Catalysed by undecaprenyl diphosphate synthase: uppS (GR316_03695).
  di-trans,poly-cis-Undecaprenyl diphosphate => di-trans,poly-cis-Undecaprenyl phosphate. di-trans,poly-cis-Undecaprenyl diphosphate + H2O <=> di-trans,poly-cis-Undecaprenyl phosphate + Orthophosphate (R05627, EC 3.6.1.27). Catalysed by undecaprenyl-diphosphatase: GR316_07495.

## Other genes on the map
  GR316_01195: penicillin-binding protein 2 [K03587; EC 3.4.16.4]
  mtgA (GR316_07475): monofunctional biosynthetic peptidoglycan transglycosylase [K03814; EC 2.4.99.28]
  GR316_01685: PBP1A family penicillin-binding protein [K05366; EC 2.4.99.28, 3.4.16.4]
  mrdA (GR316_10615): penicillin-binding protein 2 [K05515; EC 3.4.16.4]
  rodA (GR316_10610): peptidoglycan glycosyltransferase [K05837; EC 2.4.99.28]
  GR316_00815: D-alanyl-D-alanine carboxypeptidase [K07258; EC 3.4.16.4]
  dacB (GR316_01390): D-alanyl-D-alanine carboxypeptidase/D-alanyl-D-alanine-endopeptidase [K07259; EC 3.4.16.4, 3.4.21.-]
